L-leucine biosynthesis in Spiribacter vilamensis

Class: Amino-acid biosynthesis. Proteins placed by automatic annotation (unreviewed entries).

Sub-pathway: L-leucine from 3-methyl-2-oxobutanoate
Step 1 of 4: 2-isopropylmalate synthase (EC 2.3.3.13). Genes: leuA (EV698_1255, A0A4Q8D0W5)
  3-methyl-2-oxobutanoate + acetyl-CoA + H2O = (2S)-2-isopropylmalate + CoA + H(+) [RHEA:21524]
Step 2 of 4: 3-isopropylmalate dehydratase (EC 4.2.1.33). Genes: leuC (EV698_0215, A0A4Q8CYC2), leuD (EV698_0216, A0A4Q8CYL1)
  (2R,3S)-3-isopropylmalate = (2S)-2-isopropylmalate [RHEA:32287]
Step 3 of 4: 3-isopropylmalate dehydrogenase (EC 1.1.1.85). Genes: leuB (EV698_0217, A0A4Q8CYD0)
  (2R,3S)-3-isopropylmalate + NAD(+) = 4-methyl-2-oxopentanoate + CO2 + NADH [RHEA:32271]
Step 4 of 4: branched-chain-amino-acid transaminase (EC 2.6.1.42). Genes: ilvE (EV698_1704, A0A4Q8D258)
  L-leucine + 2-oxoglutarate = 4-methyl-2-oxopentanoate + L-glutamate [RHEA:18321]
  L-valine + 2-oxoglutarate = 3-methyl-2-oxobutanoate + L-glutamate [RHEA:24813]
  L-isoleucine + 2-oxoglutarate = (S)-3-methyl-2-oxopentanoate + L-glutamate [RHEA:24801]
